Organism: Arthrobacter alpinus A3, genome GCF_000755585.2 (Actinomycetota); 4 of 9 orthologous groups of one pathway present.

- UbiA, 4-hydroxybenzoate polyprenyltransferase (COG0382; EC 2.5.1.39): MB46_RS10065 (WP_239437068.1, 279 aa)
  an all-trans-polyprenyl diphosphate + 4-hydroxybenzoate = a 4-hydroxy-3-(all-trans-polyprenyl)benzoate + diphosphate
- UbiH, 2-polyprenyl-6-methoxyphenol hydroxylase (COG0654; EC 1.14.13.240): MB46_RS03250 (WP_044577949.1, 386 aa), MB46_RS04510 (WP_044571960.1, 352 aa), MB46_RS06810 (WP_044573255.1, 425 aa), MB46_RS07100 (WP_044571385.1, 630 aa), MB46_RS12895 (WP_044578342.1, 490 aa), MB46_RS18300 (WP_044579290.1, 630 aa)
  a 2-(all-trans-polyprenyl)phenol + NADPH + O2 + H(+) = a 3-(all-trans-polyprenyl)benzene-1,2-diol + NADP(+) + H2O
- AarF, Probable protein kinase of UbiI (COG0661): MB46_RS06710 (WP_050070197.1, 547 aa), MB46_RS12900 (WP_044578345.1, 570 aa)
- UbiG, 2-polyprenyl-6-hydroxyphenol methylase (COG2227; EC 2.1.1.222): MB46_RS03255 (WP_044577952.1, 243 aa)
  a 3-(all-trans-polyprenyl)benzene-1,2-diol + S-adenosyl-L-methionine = a 2-methoxy-6-(all-trans-polyprenyl)phenol + S-adenosyl-L-homocysteine + H(+)
Not found in this genome: UbiC (COG3161), UbiD (COG0043), UbiX (COG0163), COQ7 (COG2941), COQ4 (COG5031)

Pathway or system: Ubiquinone biosynthesis.
